Pathway: Flagellar assembly - Bacillus rugosus
KEGG pathway bry02040
Organism: Bacillus rugosus (Prokaryotes > Bacteria > Bacilli > Bacillus)
Projected from a reference pathway through KEGG orthologs, so not all of it need apply to this organism.
Class: Cellular Processes > Cell motility

[Genes]
* fliE (M0696_08780): flagellar hook-basal body complex protein FliE [K02408]
* fliF (M0696_08785): flagellar M-ring protein FliF [K02409]
* fliG (M0696_08790): flagellar motor switch protein FliG [K02410]
* fliH (M0696_08795): flagellar assembly protein FliH [K02411]
* fliI (M0696_08800): flagellar protein export ATPase FliI [K02412; EC 7.4.2.8]
* fliJ (M0696_08805): flagellar biosynthesis chaperone FliJ [K02413]
* M0696_08815: flagellar hook-length control protein FliK [K02414]
* fliL (M0696_08835): flagellar basal body-associated protein FliL [K02415]
* fliM (M0696_08840): flagellar motor switch protein FliM [K02416]
* fliY (M0696_08845): flagellar motor switch phosphatase FliY [K02417]
* fliZ (M0696_08855): flagella biosynthesis regulatory protein FliZ [K02418]
* fliP (M0696_08860): flagellar type III secretion system pore protein FliP [K02419]
* fliQ (M0696_08865): flagellar biosynthesis protein FliQ [K02420]
* fliR (M0696_08870): flagellar type III secretion system protein FliR [K02421]
* flhA (M0696_08880): flagellar biosynthesis protein FlhA [K02400]
* flhB (M0696_08875): flagellar biosynthesis protein FlhB [K02401]
* flgB (M0696_08770): flagellar basal body rod protein FlgB [K02387]
* flgC (M0696_08775): flagellar basal body rod protein FlgC [K02388]
* flgD (M0696_08820): flagellar hook assembly protein FlgD [K02389]
* flgG (M0696_08825): flagellar basal body rod protein FlgG [K02390]
* flhO (M0696_18480): flagellar hook-basal body complex protein FlhO [K02391]
* flhP (M0696_18475): flagellar hook-basal body complex protein FlhP [K02392]
* flgK (M0696_17925): flagellar hook-associated protein FlgK [K02396]
* flgL (M0696_17920): flagellar hook-associated protein FlgL [K02397]
* hag (M0696_17900): flagellin Hag [K02406]
* M0696_17890: flagellar hook-associated protein 2 [K02407]
* fliS (M0696_17885): flagellar export chaperone FliS [K02422]
* M0696_17880: flagellar protein FliT [K02423]
* motA (M0696_07485): flagellar motor stator protein MotA [K02556]
* motP (M0696_14830): flagellar motor protein MotP [K02556]
* motB (M0696_07480): flagellar motor protein MotB [K02557]
* flgM (M0696_17935): flagellar biosynthesis anti-sigma factor FlgM [K02398]
* M0696_01940: transporter substrate-binding domain-containing protein [K02424]
* tcyA (M0696_02095): cystine ABC transporter substrate-binding lipoprotein TcyA [K02424]
* rpoD (M0696_12510): RNA polymerase sigma factor RpoD [K03086]
* rpoN (M0696_17235): RNA polymerase factor sigma-54 [K03092]
* sigD (M0696_08920): RNA polymerase sigma-28 factor SigD [K02405]
